RECK
Organism: Equus caballus

Ligands in cell-cell communication lists:
1. MMP9: listed by ConnectomeDB2025; inferred from the human pair; PMID 29874120
2. WNT7A: listed by ConnectomeDB2025; inferred from the human pair; PMID 30304675
3. WNT7B: listed by ConnectomeDB2025; inferred from the human pair; PMID 30304675